Organism: Glycine max
Source: MapMan bin assignment (PLAZA 5.0)

Genes assigned to this bin (6):
- LOC100786913 (proteinaceous RNase P 1, chloroplastic/mitochondrial)
- LOC100787851 (proteinaceous RNase P 1, chloroplastic/mitochondrial)
- LOC100809412 (proteinaceous RNase P 1, chloroplastic/mitochondrial)
- Glyma.05G230102
- LOC100804176 (proteinaceous RNase P 2)
- LOC100802795 (proteinaceous RNase P 2)

MapMan bin: RNA processing > ribonuclease activities > protein-only ribonuclease (RNase P)
Identifier: 16.6.2
Parent bin: RNA processing > ribonuclease activities
